Pathway: Motor proteins - Theileria orientalis
KEGG pathway tot04814
Organism: Theileria orientalis (Eukaryotes > Protists > Alveolates > Apicomplexans)
Projected from a reference pathway through KEGG orthologs, so not all of it need apply to this organism.
Class: Cellular Processes > Cell motility

## Genes
TOT_010001184: dynein light chain 1 [K10418]
TOT_040000802: tubulin subunit alpha [K07374]
TOT_010000297: tubulin subunit alpha [K07374]
TOT_020000453: tubulin subunit beta [K07375]
TOT_030000612: uncharacterized protein [K10389]
TOT_020000699: kinesin-like protein [K10393]
TOT_010000440: myosin A [K10356]
TOT_010000724: myosin [K10357]
TOT_010001046: myosin [K10357]
TOT_020001102: actin 1 [K10355]
